Organism: Chlamydomonas reinhardtii
Source: MapMan bin assignment (MapMan 3, JGI v5.5)

Postranslational modification (1):
- CHLRE_01g012950v5 (uncharacterized protein)

MapMan bin: signalling > receptor kinases > misc;signalling > light;protein
Parent bin: signalling > receptor kinases > misc;signalling
Child terms with annotated genes: signalling > receptor kinases > misc;signalling > light;protein > postranslational modification (1)
